EMBL GEMs Soonwooa buanensis DSM 22323: Threonine and Lysine Metabolism
Organism: Soonwooa buanensis DSM 22323
11 reactions and 11 genes.
The model file names no subsystems; reactions are grouped by the subsystem or pathway that their identifiers have in BiGG, VMH, KEGG or MetaCyc, so a group may be only a fragment of its pathway.

1. Aspartate kinase, EC 2.7.2.4
   L-Aspartate + ATP ⇌ 4-Phospho-L-aspartate + ADP  (cytosol)
   Genes: WP_079666206.1 or WP_079666586.1

2. Aspartate-semialdehyde dehydrogenase, EC 1.2.1.11
   L-Aspartate 4-semialdehyde + NADP+ + Phosphate ⇌ 4-Phospho-L-aspartate + H+ + NADPH  (cytosol)
   Genes: WP_079666381.1

3. L-allo-threonine dehydrogenase, EC 1.1.1.381
   L-Allo-threonine + NADP+ ⇌ L-2-Amino-3-oxobutanoate + H+ + NADPH  (cytosol)
   Genes: WP_079667493.1

4. Homoserine dehydrogenase (NADPH), EC 1.1.1.3
   L-Homoserine + NADP+ ⇌ L-Aspartate 4-semialdehyde + H+ + NADPH  (cytosol)
   Genes: WP_079666586.1

5. Dihydrodipicolinate synthase
   L-Aspartate 4-semialdehyde + Pyruvate → 2,3-Dihydrodipicolinate + H+ + 2 H2O  (cytosol)
   Genes: WP_079665987.1

6. Dihydrodipicolinate reductase (NADPH), EC 1.3.1.26
   2,3-Dihydrodipicolinate + H+ + NADPH → NADP+ + 2,3,4,5-Tetrahydrodipicolinate  (cytosol)
   Genes: WP_079666105.1

7. Tetrahydrodipicolinate succinylase, EC 2.3.1.117
   H2O + Succinyl-CoA + 2,3,4,5-Tetrahydrodipicolinate → CoA + N-Succinyl-2-L-amino-6-oxoheptanedioate  (cytosol)
   Genes: WP_079665440.1 or WP_079668295.1

8. Succinyldiaminopimelate transaminase, EC 2.6.1.17
   2-Oxoglutarate + N-Succinyl-LL-2,6-diaminoheptanedioate ⇌ L-Glutamate + N-Succinyl-2-L-amino-6-oxoheptanedioate  (cytosol)
   Genes: WP_079668352.1

9. Succinyl-diaminopimelate desuccinylase, EC 3.5.1.18
   H2O + N-Succinyl-LL-2,6-diaminoheptanedioate → LL-2,6-Diaminoheptanedioate + Succinate  (cytosol)

10. Diaminopimelate epimerase, EC 5.1.1.7
   LL-2,6-Diaminoheptanedioate ⇌ Meso-2,6-Diaminoheptanedioate  (cytosol)
   Genes: WP_079666165.1

11. Diaminopimelate decarboxylase, EC 4.1.1.20
   Meso-2,6-Diaminoheptanedioate + H+ → CO2 + L-Lysine  (cytosol)
   Genes: WP_079667490.1